Organism: Xylaria hypoxylon. Proteins placed by automatic annotation (unreviewed entries).

Sub-pathway: 2-oxobutanoate from L-threonine
Step 1 of 1: threonine ammonia-lyase (EC 4.3.1.19). Genes: E0Z10_g6078 (A0A4Z0YUA8)
  L-threonine = 2-oxobutanoate + NH4(+) [RHEA:22108]

Sub-pathway: L-isoleucine from 2-oxobutanoate
Step 1 of 4: acetolactate synthase (EC 2.2.1.6). Genes: E0Z10_g733 (A0A4Z0Z8T0)
  2 pyruvate + H(+) = (2S)-2-acetolactate + CO2 [RHEA:25249]
Step 2 of 4: ketol-acid reductoisomerase (NADP(+)) (EC 1.1.1.86); ketol-acid reductoisomerase [NAD(P)(+)] (EC 1.1.1.383). Genes: E0Z10_g3592 (A0A4Z0Z719)
  (2R)-2,3-dihydroxy-3-methylbutanoate + NADP(+) = (2S)-2-acetolactate + NADPH + H(+) [RHEA:22068]
  (2R,3R)-2,3-dihydroxy-3-methylpentanoate + NADP(+) = (S)-2-ethyl-2-hydroxy-3-oxobutanoate + NADPH + H(+) [RHEA:13493]
Step 3 of 4: dihydroxy-acid dehydratase (EC 4.2.1.9). Genes: E0Z10_g7633 (A0A4Z0YRM1)
  (2R,3R)-2,3-dihydroxy-3-methylpentanoate = (S)-3-methyl-2-oxopentanoate + H2O [RHEA:27694]
  (2R)-2,3-dihydroxy-3-methylbutanoate = 3-methyl-2-oxobutanoate + H2O [RHEA:24809]

Not placed at a step:
Other members. Genes: E0Z10_g9976 (A0A4Z0YFU6)

Pathway: L-isoleucine biosynthesis (amino-acid biosynthesis) in Xylaria hypoxylon.
